Riboflavin biosynthesis in Candidatus Enterovibrio escicola

Class: Cofactor biosynthesis. Proteins placed by automatic annotation (unreviewed entries).

Sub-pathway: 2-hydroxy-3-oxobutyl phosphate from D-ribulose 5-phosphate
Step 1 of 1: 3,4-dihydroxy-2-butanone-4-phosphate synthase (EC 4.1.99.12). Genes: ribB (BTN49_2284, A0A2A5T1S2)
  D-ribulose 5-phosphate = (2S)-2-hydroxy-3-oxobutyl phosphate + formate + H(+) [RHEA:18457]

Sub-pathway: 5-amino-6-(D-ribitylamino)uracil from GTP
Step 1 of 4: GTP cyclohydrolase II (EC 3.5.4.25). Genes: ribA (BTN49_2188, A0A2A5T260)
  GTP + 4 H2O = 2,5-diamino-6-hydroxy-4-(5-phosphoribosylamino)-pyrimidine + formate + 2 phosphate + 3 H(+) [RHEA:23704]
Step 2 of 4: diaminohydroxyphosphoribosylaminopyrimidine deaminase (EC 3.5.4.26); 5-amino-6-(5-phosphoribosylamino)uracil reductase (EC 1.1.1.193). Genes: BTN49_2990 (A0A2A5SZY2)
  2,5-diamino-6-hydroxy-4-(5-phosphoribosylamino)-pyrimidine + H2O + H(+) = 5-amino-6-(5-phospho-D-ribosylamino)uracil + NH4(+) [RHEA:21868]
  5-amino-6-(5-phospho-D-ribitylamino)uracil + NADP(+) = 5-amino-6-(5-phospho-D-ribosylamino)uracil + NADPH + H(+) [RHEA:17845]

Sub-pathway: riboflavin from 2-hydroxy-3-oxobutyl phosphate and 5-amino-6-(D-ribitylamino)uracil
Step 1 of 2: 6,7-dimethyl-8-ribityllumazine synthase (EC 2.5.1.78). Genes: ribH (BTN49_2994, A0A2A5SZX3)
  (2S)-2-hydroxy-3-oxobutyl phosphate + 5-amino-6-(D-ribitylamino)uracil = 6,7-dimethyl-8-(1-D-ribityl)lumazine + phosphate + 2 H2O + H(+) [RHEA:26152]
